One subsystem of Gut microbiome atlas model msp_1548, a genome-scale metabolic model of unclassified Fournierella (metagenomic species pangenome msp_1548): 7 reactions.
The model file names no subsystems; reactions are grouped by the subsystem or pathway that their identifiers have in BiGG, VMH, KEGG or MetaCyc, so a group may be only a fragment of its pathway.

1. 4-Hydroxy-4-carboxymethyl-2-oxoglutarate pyruvate-lyase, EC 4.1.3.17
   4-Carboxy-4-hydroxy-2-oxoadipate → Pyruvate + Oxaloacetate  (cytosol)

2. 4-Hydroxy-4-methyl-2-oxoglutarate pyruvate-lyase, EC 4.1.3.17
   2 Pyruvate → Parapyruvate  (cytosol)

3. 4-hydroxybenzoate,NADPH:oxygen oxidoreductase (1-hydroxylating,, EC 1.14.13.64
   NADPH + O2 + 2 H+ + 4-Hydroxybenzoate → H2O + NADP + CO2 + Quinol  (cytosol)

4. Glutaconyl-1-CoA carboxy-lyase, EC 4.1.1.70
   H+ + Glutaconyl-1-CoA → CO2 + Crotonyl-CoA  (cytosol)

5. 4-Carboxymuconolactone carboxy-lyase, EC 4.1.1.44
   H+ + 4-Carboxymuconolactone ⇌ CO2 + 3-oxoadipate-enol-lactone  (cytosol)

6. 4-Carboxymethylbut-3-en-4-olide enol-lactonohydrolase, EC 3.1.1.24
   H2O + 3-oxoadipate-enol-lactone → H+ + 3-Oxoadipate  (cytosol)

7. 2-Hydroxy-4-oxobutane-1,2,4-tricarboxylate 2,3-hydro-lyase, EC 4.2.1.83
   4-Carboxy-4-hydroxy-2-oxoadipate ⇌ H2O + 4-Oxalomesaconate  (cytosol)

Subsystem: Benzoate degradation